Starch and sucrose metabolism in Allisonella histaminiformans (metagenomic species pangenome msp_1114)
Subsystem of Gut microbiome atlas model msp_1114, a genome-scale metabolic model of Allisonella histaminiformans (metagenomic species pangenome msp_1114). It holds 12 reactions.
The model file names no subsystems; reactions are grouped by the subsystem or pathway that their identifiers have in BiGG, VMH, KEGG or MetaCyc, so a group may be only a fragment of its pathway.

1. beta-D-Glucoside glucohydrolase, EC 3.2.1.21
   H2O + CELB => 2 beta-D-Glucose  (cytosol)

2. 1,4-beta-D-Glucan glucohydrolase, EC 3.2.1.74, 3.2.1.21
   H2O + CELB => 2 D-Glucose  (cytosol)

3. Amylomaltase (maltotriose), EC 2.4.1.25
   Maltose + Amylotriose <=> D-Glucose + Maltotetraose  (cytosol)

4. Amylomaltase (maltotetraose), EC 2.4.1.25
   Maltose + Maltotetraose <=> D-Glucose + Maltopentaose  (cytosol)

5. Amylomaltase (maltopentaose), EC 2.4.1.25
   Maltose + Maltopentaose <=> D-Glucose + Maltohexaose  (cytosol)

6. UDPglucuronate 4-epimerase, EC 5.1.3.6
   UDPglucuronate <=> UDPgalacturonate  (cytosol)

7. 1,4-alpha-D-Glucan:orthophosphate alpha-D-glucosyltransferase, EC 2.4.1.1
   Phosphate + H+ + Starch <=> Glucose-1-phosphate + Amylose  (cytosol)

8. ATP:alpha-D-glucose-1-phosphate adenyltransferase, EC 2.7.7.27
   ATP + Glucose-1-phosphate <=> PPi + ADPglucose  (cytosol)

9. CTP:D-glucose-1-phosphate cytidylyltransferase, EC 2.7.7.33
   CTP + Glucose-1-phosphate <=> PPi + CDP-glucose  (cytosol)

10. D-Glucoside glucohydrolase, EC 3.2.1.21
   H2O + D-Glucoside => D-Glucose + ROH  (cytosol)

11. 1,4-alpha-D-Glucan maltohydrolase, EC 3.2.1.2
   Starch => 4 D-Glucose + Maltose  (cytosol)

12. alpha-D-Glucoside glucohydrolase, EC 3.2.1.20
   H2O + Maltose => 2 D-Glucose  (cytosol)